Pathway: Pantothenate and CoA biosynthesis - Komagataeibacter oboediens
KEGG pathway koi00770
Organism: Komagataeibacter oboediens (Prokaryotes > Bacteria > Alphaproteobacteria > Komagataeibacter)
The steps and any description are KEGG's general ones. This genome's genes are matched to them by orthology.
Class: Metabolism > Metabolism of cofactors and vitamins

[Coenzyme A biosynthesis, pantothenate => CoA (module M00120, complete in this genome)]
1. Pantothenate => D-4'-Phosphopantothenate. ATP + Pantothenate <=> ADP + D-4'-Phosphopantothenate (R03018, EC 2.7.1.33). Catalysed by type I pantothenate kinase: coaA (LV478_08005).
2. D-4'-Phosphopantothenate => (R)-4'-Phosphopantothenoyl-L-cysteine. CTP + D-4'-Phosphopantothenate + L-Cysteine <=> CMP + Diphosphate + (R)-4'-Phosphopantothenoyl-L-cysteine (R04231, EC 6.3.2.5). Catalysed by phosphopantothenoylcysteine decarboxylase / phosphopantothenate---cysteine ligase: coaBC (LV478_10225).
3. (R)-4'-Phosphopantothenoyl-L-cysteine => Pantetheine 4'-phosphate. (R)-4'-Phosphopantothenoyl-L-cysteine <=> Pantetheine 4'-phosphate + CO2 (R03269, EC 4.1.1.36). Catalysed by phosphopantothenoylcysteine decarboxylase / phosphopantothenate---cysteine ligase: coaBC.
4. Pantetheine 4'-phosphate <=> Dephospho-CoA. ATP + Pantetheine 4'-phosphate <=> Diphosphate + Dephospho-CoA (R03035, EC 2.7.7.3). Catalysed by pantetheine-phosphate adenylyltransferase: coaD (LV478_07850).
5. Dephospho-CoA => CoA. ATP + Dephospho-CoA <=> ADP + CoA (R00130, EC 2.7.1.24). Catalysed by dephospho-CoA kinase: coaE (LV478_10340).

[Pyrimidine degradation, uracil => beta-alanine, thymine => 3-aminoisobutanoate (module M00046, complete in this genome)]
1. Uracil <=> 5,6-Dihydrouracil. 5,6-Dihydrouracil + NAD+ <=> Uracil + NADH + H+ (R00977, EC 1.3.1.1). Catalysed by dihydropyrimidine dehydrogenase (NAD+) subunit PreT: LV478_14065; dihydropyrimidine dehydrogenase (NAD+) subunit PreA: preA (LV478_14070).
2. 5,6-Dihydrouracil => 3-Ureidopropionate. 5,6-Dihydrouracil + H2O <=> 3-Ureidopropionate (R02269, EC 3.5.2.2). Catalysed by dihydropyrimidinase: LV478_09100, hydA (LV478_14050).
3. 3-Ureidopropionate => beta-Alanine. 3-Ureidopropionate + H2O <=> beta-Alanine + CO2 + Ammonia (R00905, EC 3.5.1.6). Catalysed by beta-ureidopropionase / N-carbamoyl-L-amino-acid hydrolase: LV478_10165, LV478_14075.
4. New starting compound: Thymine => (R)-5,6-Dihydrothymine. (R)-5,6-Dihydrothymine + NAD+ <=> Thymine + NADH + H+ (R11026, EC 1.3.1.1). Catalysed by dihydropyrimidine dehydrogenase (NAD+) subunit PreT: LV478_14065; dihydropyrimidine dehydrogenase (NAD+) subunit PreA: preA.
5. (R)-5,6-Dihydrothymine => (R)-3-Ureidoisobutyrate. (R)-5,6-Dihydrothymine + H2O <=> (R)-3-Ureidoisobutyrate (R03055, EC 3.5.2.2). Catalysed by dihydropyrimidinase: LV478_09100, hydA.
6. (R)-3-Ureidoisobutyrate => (R)-3-Amino-2-methylpropanoate. (R)-3-Ureidoisobutyrate + H2O <=> (R)-3-Amino-2-methylpropanoate + CO2 + Ammonia (R04666, EC 3.5.1.6). Catalysed by beta-ureidopropionase / N-carbamoyl-L-amino-acid hydrolase: LV478_10165, LV478_14075.

[Pantothenate biosynthesis, valine/L-aspartate => pantothenate (module M00119, partly present)]
1. L-Valine <=> 3-Methyl-2-oxobutanoic acid. L-Valine + 2-Oxoglutarate <=> 3-Methyl-2-oxobutanoic acid + L-Glutamate (R01214, EC 2.6.1.42). Catalysed by branched-chain amino acid aminotransferase: LV478_06480.
2. 3-Methyl-2-oxobutanoic acid => 2-Dehydropantoate. 5,10-Methylenetetrahydrofolate + 3-Methyl-2-oxobutanoic acid + H2O <=> Tetrahydrofolate + 2-Dehydropantoate (R01226, EC 2.1.2.11). Catalysed by 3-methyl-2-oxobutanoate hydroxymethyltransferase: panB (LV478_04895).
3. 2-Dehydropantoate <=> (R)-Pantoate. (R)-Pantoate + NADP+ <=> 2-Dehydropantoate + NADPH + H+ (R02472, EC 1.1.1.169). Catalysed by 2-dehydropantoate 2-reductase: LV478_01290, LV478_00355.
4. New starting compound: L-Aspartate => beta-Alanine. Reaction R00489. No gene is listed for this step.
5. (R)-Pantoate + beta-Alanine => Pantothenate. ATP + (R)-Pantoate + beta-Alanine <=> AMP + Diphosphate + Pantothenate (R02473, EC 6.3.2.1). Catalysed by pantoate--beta-alanine ligase: panC (LV478_04555).

[Further reactions]
- Pantetheine 4'-phosphate <=> Dephospho-CoA. Dephospho-CoA + H2O <=> Pantetheine 4'-phosphate + AMP (R03036, EC 3.6.1.9). Catalysed by nucleoside triphosphate diphosphatase: mazG (LV478_08120).
- CoA + Apo-[acyl-carrier protein] => Acyl-carrier protein + Adenosine 3',5'-bisphosphate. CoA + Apo-[acyl-carrier protein] <=> Adenosine 3',5'-bisphosphate + Acyl-carrier protein (R01625, EC 2.7.8.7). Catalysed by holo-[acyl-carrier protein] synthase: acpS (LV478_08510).
- Pyruvate => (S)-2-Acetolactate. (S)-2-Acetolactate + CO2 <=> 2 Pyruvate (R00226, EC 2.2.1.6). Catalysed by acetolactate synthase I/II/III large subunit: alsS (LV478_03950), ilvB (LV478_05170); acetolactate synthase I/III small subunit: ilvN (LV478_05165).
- (S)-2-Acetolactate => (R)-2,3-Dihydroxy-3-methylbutanoate. (R)-2,3-Dihydroxy-3-methylbutanoate + NADP+ <=> (S)-2-Acetolactate + NADPH + H+ (R04439, EC 1.1.1.86). Catalysed by ketol-acid reductoisomerase: ilvC (LV478_05160).
- (R)-2,3-Dihydroxy-3-methylbutanoate => 3-Methyl-2-oxobutanoic acid. (R)-2,3-Dihydroxy-3-methylbutanoate <=> 3-Methyl-2-oxobutanoic acid + H2O (R04441, EC 4.2.1.9). Catalysed by dihydroxy-acid dehydratase: ilvD (LV478_07070).
- Pantetheine => Pantetheine 4'-phosphate. ATP + Pantetheine <=> ADP + Pantetheine 4'-phosphate (R02971, EC 2.7.1.33). Catalysed by type I pantothenate kinase: coaA.
- N-((R)-Pantothenoyl)-L-cysteine => (R)-4'-Phosphopantothenoyl-L-cysteine. ATP + N-((R)-Pantothenoyl)-L-cysteine <=> ADP + (R)-4'-Phosphopantothenoyl-L-cysteine (R04391, EC 2.7.1.33). Catalysed by type I pantothenate kinase: coaA.

[Modules complete in this genome]
- Valine/isoleucine biosynthesis, pyruvate => valine / 2-oxobutanoate => isoleucine (M00019)
- Pyrimidine degradation, uracil => beta-alanine, thymine => 3-aminoisobutanoate (M00046)
- Coenzyme A biosynthesis, pantothenate => CoA (M00120)
